Organism: Solanum lycopersicum
Source: MapMan bin assignment (MapMan store resource 539)

Protein complex (13):
GAL83, LOC101055581, LOC101055582, LOC101243974, LOC101245800, LOC101251498, LOC101255080, LOC101262200, LOC101267445, LOC543870, Sip1, SNF1, Solyc06g010260

Protein (FLZ) of complex (16):
LOC101246821, LOC101247342, LOC101247367, LOC101248137, LOC101250672, LOC101254717, LOC101257280, LOC101261201, LOC101267225, Solyc01g066570, Solyc03g120210, Solyc03g120220, Solyc03g123460, Solyc06g061010, Solyc06g150124, Solyc08g077480

MapMan bin: Multi-process regulation > SnRK1-kinase regulatory system
Identifier: 27.3
Parent bin: Multi-process regulation
Child terms with annotated genes: Multi-process regulation > SnRK1-kinase regulatory system > SnRK1 protein kinase complex (13); Multi-process regulation > SnRK1-kinase regulatory system > regulatory protein (FLZ) of SnRK1 complex (16)
